Pathway: Drug metabolism - other enzymes - Drosophila grimshawi
KEGG pathway dgr00983
Organism: Drosophila grimshawi (Eukaryotes > Animals > Insects > Diptera)
The steps and any description are KEGG's general ones. This genome's genes are matched to them by orthology.
Class: Metabolism > Xenobiotics biodegradation and metabolism

## Reactions
Capecitabine (JAN/USP/INN) => 5'-Deoxy-5-fluorocytidine. Capecitabine + H2O <=> 5'-Deoxy-5-fluorocytidine + 1-Pentanol + CO2 (R08220, EC 3.1.1.1). Catalysed by carboxylesterase 1: 6567326, 6568036.
5'-Deoxy-5-fluorocytidine => Doxifluridine (JP19/INN). 5'-Deoxy-5-fluorocytidine + H2O <=> 5'-Deoxy-5-fluorouridine + Ammonia (R08221, EC 3.5.4.5). Catalysed by cytidine deaminase: 6561671, 6561672, 6561673.
Fluorouracil (JP19/USP/INN) => 5,6-Dihydro-5-fluorouracil. 5-FU + NADPH + H+ <=> 5,6-Dihydro-5-fluorouracil + NADP+ (R08226, EC 1.3.1.2). Catalysed by dihydropyrimidine dehydrogenase (NADP+): su(r) (6569257).
5,6-Dihydro-5-fluorouracil => alpha-Fluoro-beta-ureidopropionic acid. 5,6-Dihydro-5-fluorouracil + H2O <=> alpha-Fluoro-beta-ureidopropionic acid (R08227, EC 3.5.2.2). Catalysed by dihydropyrimidinase: 6559217, 6559594, 6568135.
alpha-Fluoro-beta-ureidopropionic acid => alpha-Fluoro-beta-alanine. alpha-Fluoro-beta-ureidopropionic acid + H2O <=> alpha-Fluoro-beta-alanine + CO2 + Ammonia (R08228, EC 3.5.1.6). Catalysed by beta-ureidopropionase: 6560435.
Fluorouracil (JP19/USP/INN) <=> 5-Fluorouridine. 5-FU + alpha-D-Ribose 1-phosphate <=> 5-Fluorouridine + Orthophosphate (R08229, EC 2.4.2.3). Catalysed by uridine phosphorylase: 6567311, 6567312, 6567313.
5-Fluorouridine => 5-Fluorouridine monophosphate. 5-Fluorouridine + ATP <=> 5-Fluorouridine monophosphate + ADP (R08232, EC 2.7.1.48). Catalysed by uridine kinase: l(2)k01209 (6559212), Uck (6564200).
5-Fluorouridine monophosphate => 5-Fluorouridine diphosphate. ATP + 5-Fluorouridine monophosphate <=> ADP + 5-Fluorouridine diphosphate (R11891, EC 2.7.4.14). Catalysed by UMP-CMP kinase: Dak1 (6563590).
5-Fluorouridine diphosphate => 5-Fluorodeoxyuridine diphosphate. 5-Fluorodeoxyuridine diphosphate + Thioredoxin disulfide + H2O <=> 5-Fluorouridine diphosphate + Thioredoxin (R11893, EC 1.17.4.1). Catalysed by ribonucleoside-diphosphate reductase subunit M1: RnrL (6567018); ribonucleoside-diphosphate reductase subunit M2: RnrS (6560075).
5-Fluorodeoxyuridine diphosphate => 5-Fluorodeoxyuridine triphosphate. ATP + 5-Fluorodeoxyuridine diphosphate <=> ADP + 5-Fluorodeoxyuridine triphosphate (R11895, EC 2.7.4.6). Catalysed by nucleoside-diphosphate kinase: awd (6563061), nmdyn-D7 (6563507), nmdyn-D6 (6565133), 6569714.
5-Fluorodeoxyuridine triphosphate => 5-Fluorodeoxyuridine monophosphate. 5-Fluorodeoxyuridine triphosphate + H2O <=> 5-Fluorodeoxyuridine monophosphate + Diphosphate (R11896, EC 3.6.1.23). Catalysed by dUTP diphosphatase: dUTPase (6562638).
5-Fluorodeoxyuridine monophosphate => 5-Fluorodeoxyuridine diphosphate. ATP + 5-Fluorodeoxyuridine monophosphate <=> ADP + 5-Fluorodeoxyuridine diphosphate (R11892, EC 2.7.4.14). Catalysed by UMP-CMP kinase: Dak1.
5-Fluorouridine diphosphate => 5-Fluorouridine triphosphate. ATP + 5-Fluorouridine diphosphate <=> ADP + 5-Fluorouridine triphosphate (R11894, EC 2.7.4.6). Catalysed by nucleoside-diphosphate kinase: awd, nmdyn-D7, nmdyn-D6, 6569714.
Fluorouracil (JP19/USP/INN) => 5-Fluorouridine monophosphate. 5-FU + 5-Phospho-alpha-D-ribose 1-diphosphate <=> 5-Fluorouridine monophosphate + Diphosphate (R08231, EC 2.4.2.10). Catalysed by uridine monophosphate synthetase: r-l (6567769).
Mercaptopurine (INN) => 6-Thiourate. 6-Mercaptopurine + 2 H2O + 2 Oxygen <=> 6-Thiourate + 2 Hydrogen peroxide (R08235, EC 1.17.3.2). Catalysed by xanthine dehydrogenase/oxidase: 6563012, 6563013, 6563145, AOX3 (6563146), ry (6563390), AOX1 (6563581), 6563583, 6570992.
6-Thioinosine-5'-monophosphate => 6-Thioxanthine 5'-monophosphate. 6-Thioinosine-5'-monophosphate + NAD+ + H2O <=> 6-Thioxanthine 5'-monophosphate + NADH + H+ (R08240, EC 1.1.1.205). Catalysed by IMP dehydrogenase: ras (6564764).
6-Thioxanthine 5'-monophosphate => 6-Thioguanosine monophosphate. 6-Thioxanthine 5'-monophosphate + ATP + L-Glutamine + H2O <=> 6-Thioguanosine monophosphate + AMP + Diphosphate + L-Glutamate (R08244, EC 6.3.5.2). Catalysed by GMP synthase (glutamine-hydrolysing): bur (6562679).
6-Mercaptopurine ribonucleoside triphosphate => 6-Thioinosine-5'-monophosphate. 6-Mercaptopurine ribonucleoside triphosphate + H2O <=> 6-Thioinosine-5'-monophosphate + Diphosphate (R08243, EC 3.6.1.66). Catalysed by XTP/dITP diphosphohydrolase: 6566606.
N-Acetylisoniazid => Isonicotinic acid + Acetylhydrazine. N-Acetylisoniazid + H2O <=> Acetylhydrazine + Isonicotinic acid (R08249, EC 3.1.1.1). Catalysed by carboxylesterase 1: 6567326, 6568036.
Hepatotoxins => R-S-Glutathione. Hepatotoxins + Glutathione <=> R-S-Glutathione (R11905, EC 2.5.1.18). Catalysed by glutathione S-transferase: 6558301, GstO3 (6558456), 6558466, GstO2 (6558470), 6559131, 6559132, GstE13 (6559515), GstE12 (6559727), 6560173, GstE11 (6560626), GstE10 (6560652), GstE14 (6561306), Mgstl (6564546), GstT4 (6565340), 6565905, 6565906, 6566431, 6566432, GstD11 (6567224), 6567352, 6567814, 6567815, 6567816, 6567817, GstT1 (6569033), GstT3 (6569469).
Isoniazid (JP19/USP/INN) => Hydrazine + Isonicotinic acid. Isoniazid + H2O <=> Isonicotinic acid + Hydrazine (R08251, EC 3.1.1.1). Catalysed by carboxylesterase 1: 6567326, 6568036.
Irinotecan (INN) => SN-38. Irinotecan + H2O <=> SN-38 + 1,4'-Bipiperidine-1'-carboxylic acid (R08255, EC 3.1.1.1). Catalysed by carboxylesterase 1: 6567326, 6568036.
SN-38 => SN38 glucuronide. SN-38 + UDP-glucuronate <=> SN38 glucuronide + UDP (R08259, EC 2.4.1.17). Catalysed by glucuronosyltransferase: Ugt49C1 (116806428), 122322373, Ugt316A1 (6557960), 6559521, 6559522, Ugt317A1 (6561126), 6561445, Ugt36F1 (6561446), Ugt37B1 (6561778), Ugt37C2 (6561788), Ugt37E1 (6561789), Ugt37D1 (6561790), Ugt301D1 (6562342), Ugt307A1 (6562692), Ugt35C1 (6563449), Ugt303A1 (6564333), Ugt304A1 (6564334), Ugt35A1 (6564335), 6564336, Ugt36A1 (6566752), Ugt49B2 (6567252).
SN38 glucuronide => SN-38. SN38 glucuronide + H2O <=> SN-38 + D-Glucuronate (R08260, EC 3.2.1.31). Catalysed by beta-glucuronidase: 6569022, 6569023.
NPC => SN-38. NPC + H2O <=> SN-38 + 4-Amino-1-piperidinecarboxylic acid (R08258, EC 3.1.1.1). Catalysed by carboxylesterase 1: 6567326, 6568036.

## Compounds on the reference map, across all species
NAD+; NADP+; R-S-Glutathione; 6-Mercaptopurine; 5-Fluorodeoxyuridine monophosphate; 6-Thioinosine-5'-monophosphate; Hydrazine; Fluoroacetate; Azathioprine; Isoniazid; Isonicotinic acid; Acetylhydrazine; N-Acetylisoniazid; Thioguanine; 5-FU; SN-38; SN38 glucuronide; 5-Fluorodeoxyuridine; Capecitabine; Tegafur; 5'-Deoxy-5-fluorouridine; Carmofur; APC; NPC; 6-Thiourate; 6-Methylmercaptopurine; 6-Methylthiopurine 5'-monophosphate ribonucleotide; 6-Mercaptopurine ribonucleoside 5'-diphosphate; 6-Mercaptopurine ribonucleoside triphosphate; 6-Thioxanthine 5'-monophosphate; 6-Thioguanosine monophosphate; 6-Methylthioguanosine monophosphate; 1-Methyl-4-nitroimidazole; N,N'-Diacetylhydrazine; Isonicotinylglycine; Isoniazid pyruvate; Isoniazid alpha-ketoglutaric acid; 5,6-Dihydro-5-fluorouracil; alpha-Fluoro-beta-ureidopropionic acid; alpha-Fluoro-beta-alanine; 5-Fluorouridine; 5-Fluorouridine monophosphate; 5'-Deoxy-5-fluorocytidine; Irinotecan; 5-Fluorouridine diphosphate; 5-Fluorouridine triphosphate; 5-Fluorodeoxyuridine diphosphate; 5-Fluorodeoxyuridine triphosphate; Isonicotinoyl radical; Hepatotoxins; Isonicotinoyl-NAD adduct; Isonicotinoyl-NADP adduct
